# Other glycan degradation - Streptomyces alboflavus
KEGG pathway salf00511
Organism: Streptomyces alboflavus (Prokaryotes > Bacteria > Actinomycetota > Streptomyces)
Genes are placed on KEGG's reference pathway by orthology. The organism may not use every step.
Class: Metabolism > Glycan biosynthesis and metabolism

Genes
* SMD44_02481: alpha-sialidase [K01186; EC 3.2.1.18]
* SMD44_02810: alpha-sialidase [K01186; EC 3.2.1.18]
* SMD44_07111: laminin G [K01186; EC 3.2.1.18]
* lacZ (SMD44_06751): beta-galactosidase [K01190; EC 3.2.1.23]
* SMD44_02400: hypothetical protein [K12373; EC 3.2.1.52]
* SMD44_03084: beta-N-acetylhexosaminidase [K12373; EC 3.2.1.52]
* SMD44_03265: beta-N-acetylhexosaminidase [K12373; EC 3.2.1.52]
* SMD44_05451: hypothetical protein [K12373; EC 3.2.1.52]
* SMD44_06764: alpha-mannosidase [K01191; EC 3.2.1.24]
* SMD44_07666: alpha-mannosidase [K01191; EC 3.2.1.24]
* SMD44_06853: alpha-L-fucosidase [K01206; EC 3.2.1.51]
* SMD44_00701: alpha-L-fucosidase [K15923; EC 3.2.1.51]
* SMD44_06162: glycosyl hydrolase [K01201; EC 3.2.1.45]
